Organism: Saccharomyces cerevisiae

Inferred computationally, by protein orthology, from the curated human pathway; names of forms and residue numbers follow that pathway's proteins.

Steps:

Reaction 1: ADH7 dehydrogenates 10-OH-DECA
Reaction: 10-OH-DECA + NAD -> H+ + NADH + 10-oxo-DECA
Compartment: cytosol
Catalyst: ADH7:2Zn2+ dimer, omega-hydroxydecanoate dehydrogenase activity (EC 1.1.1.66)
Where:
  10-OH-DECA = 10-hydroxycaprate
  10-oxo-DECA = 10-oxocaprate
  ADH7:2Zn2+ dimer = complex of 2 ADH7 (SFA1), 4 Zn2+
Evidence (PubMed): 9600267

Genes (1): SFA1

Name of the pathway: Fatty acids
Reactome R-SCE-211935; GO: fatty acid metabolic process (GO:0006631)

Part of: Cytochrome P450 - arranged by substrate type

Evidence (PubMed): 16824612, 17164129